RNA degradation - Aeromonas caviae
KEGG pathway acav03018
Organism: Aeromonas caviae (Prokaryotes > Bacteria > other Gammaproteobacteria > Aeromonas)
Genes are placed on KEGG's reference pathway by orthology. The organism may not use every step.
Only part of this genome's gene assignments is listed here.
Class: Genetic Information Processing > Folding, sorting and degradation

## Genes
pfkA (VI35_11360): 6-phosphofructokinase [K00850; EC 2.7.1.11]
ppk1 (VI35_13590): polyphosphate kinase [K00937; EC 2.7.4.1]
pnp (VI35_04910): polyribonucleotide nucleotidyltransferase [K00962; EC 2.7.7.8]
pcnB (VI35_03650): poly(A) polymerase [K00970; EC 2.7.7.19]
VI35_03350: enolase [K01689; EC 4.2.1.11]
rho (VI35_20925): transcription termination factor Rho [K03628]
VI35_00810: DNA helicase RecQ [K03654; EC 5.6.2.4]
VI35_11635: RecQ family ATP-dependent DNA helicase [K03654; EC 5.6.2.4]
VI35_14330: molecular chaperone DnaK [K04043]
groL (VI35_17660): chaperonin GroEL [K04077; EC 5.6.1.7]
VI35_12615: ATP-dependent RNA helicase DeaD [K05592; EC 5.6.2.7]
VI35_10760: ribonuclease E [K08300; EC 3.1.26.12]
VI35_17455: ATP-dependent helicase [K11927; EC 5.6.2.7]
VI35_17785: ribonuclease R [K12573; EC 3.1.13.1]
ppk2 (VI35_07235): polyphosphate kinase [K22468; EC 2.7.4.34]
ppk2 (VI35_16010): polyphosphate kinase [K22468; EC 2.7.4.34]
